EMBL GEMs Polaribacter vadi LPB0003: Folate Metabolism
Organism: Polaribacter vadi LPB0003
13 reactions and 6 genes.
The model file names no subsystems; reactions are grouped by the subsystem or pathway that their identifiers have in BiGG, VMH, KEGG or MetaCyc, so a group may be only a fragment of its pathway.

1. Glycolaldehyde dehydrogenase, EC 1.2.1.21
   Glycolaldehyde + H2O + Nicotinamide adenine dinucleotide => Glycolate + 2 H+ + Nicotinamide adenine dinucleotide - reduced  (cytosol)

2. 2-amino-4-hydroxy-6-hydroxymethyldihydropteridine diphosphokinase
   ATP + 2 Amino 4 hydroxy 6 hydroxymethyl 7 8 dihydropteridine => AMP + H+ + 2 Amino 4 hydroxy 6 hydroxymethyl 7 8 dihydropteridine diphosphate  (cytosol)

3. Dihydropteroate synthase, EC 2.5.1.15
   4-Aminobenzoate + 2 Amino 4 hydroxy 6 hydroxymethyl 7 8 dihydropteridine diphosphate => Dihydropteroate + Diphosphate  (cytosol)
   Genes: WP_065318752.1

4. Methylenetetrahydrofolate dehydrogenase (NADP), EC 1.5.1.5
   5,10-Methylenetetrahydrofolate + Nicotinamide adenine dinucleotide phosphate <=> 5,10-Methenyltetrahydrofolate + Nicotinamide adenine dinucleotide phosphate - reduced  (cytosol)
   Genes: WP_065318390.1

5. Methenyltetrahydrofolate cyclohydrolase, EC 3.5.4.9
   H2O + 5,10-Methenyltetrahydrofolate <=> 10-Formyltetrahydrofolate + H+  (cytosol)
   Genes: WP_065318390.1

6. Formyltetrahydrofolate deformylase, EC 3.5.1.10
   10-Formyltetrahydrofolate + H2O => Formate + H+ + 5,6,7,8-Tetrahydrofolate  (cytosol)
   Genes: WP_065320669.1

7. Formate-tetrahydrofolate ligase, EC 6.3.4.3
   ATP + Formate + 5,6,7,8-Tetrahydrofolate => 10-Formyltetrahydrofolate + ADP + Phosphate  (cytosol)
   Genes: WP_065318390.1

8. Tetrahydrofolate aminomethyltransferase, EC 2.1.2.10
   H2O + 5,10-Methenyltetrahydrofolate => 5-Formyltetrahydrofolate + H+  (cytosol)
   Genes: WP_065318086.1

9. Aminomethyltransferase, EC 2.1.2.10
   5-Formyltetrahydrofolate + H+ => H2O + 5,10-Methenyltetrahydrofolate  (cytosol)

10. 5,10-methylenetetrahydrofolate reductase (NADH), EC 1.5.1.20
   2 H+ + 5,10-Methylenetetrahydrofolate + Nicotinamide adenine dinucleotide - reduced => 5-Methyltetrahydrofolate + Nicotinamide adenine dinucleotide  (cytosol)
   Genes: WP_065320484.1

11. 5,10-methylenetetrahydrofolate reductase (NADH), EC 1.5.1.20
   H+ + 5,10-Methylenetetrahydrofolate + Nicotinamide adenine dinucleotide - reduced => 5-Methyltetrahydrofolate + Nicotinamide adenine dinucleotide  (cytosol)
   Genes: WP_065320484.1

12. Dihydrofolate reductase
   7,8-Dihydrofolate + Nicotinamide adenine dinucleotide phosphate <=> Nicotinamide adenine dinucleotide phosphate - reduced + Folate  (cytosol)
   Genes: WP_083187059.1

13. Folate reductase, EC 1.5.1.3
   Nicotinamide adenine dinucleotide phosphate - reduced + Folate => 7,8-Dihydrofolate + Nicotinamide adenine dinucleotide phosphate  (cytosol)

Genes: WP_083187059.1, WP_065318752.1, WP_065320669.1, WP_065318390.1, WP_065320484.1, WP_065318086.1